D-erythroascorbate biosynthesis in Cylindrobasidium torrendii FP15055 ss-10

Class: Cofactor biosynthesis. Proteins placed by automatic annotation (unreviewed entries).

Other members. Genes: CYLTODRAFT_426573 (A0A0D7B033)
